LPS lipid A biosynthesis in Acinetobacter equi

Class: Bacterial outer membrane biogenesis. Proteins placed by automatic annotation (unreviewed entries).

Member: glucosamine-1-phosphate N-acetyltransferase (EC 2.3.1.157); UDP-N-acetylglucosamine diphosphorylase (EC 2.7.7.23). Genes: glmU (AOY20_03660, A0A0N9VC83)
  alpha-D-glucosamine 1-phosphate + acetyl-CoA = N-acetyl-alpha-D-glucosamine 1-phosphate + CoA + H(+) [RHEA:13725]
  N-acetyl-alpha-D-glucosamine 1-phosphate + UTP + H(+) = UDP-N-acetyl-alpha-D-glucosamine + diphosphate [RHEA:13509]
Member: UDP-3-O-(3-hydroxymyristoyl)glucosamine N-acyltransferase (EC 2.3.1.191). Genes: lpxD (AOY20_12165, A0A0N9W361)
  a UDP-3-O-[(3R)-3-hydroxyacyl]-alpha-D-glucosamine + a (3R)-hydroxyacyl-[ACP] = a UDP-2-N,3-O-bis[(3R)-3-hydroxyacyl]-alpha-D-glucosamine + holo-[ACP] + H(+) [RHEA:53836]
Member: lipid-A-disaccharide synthase (EC 2.4.1.182). Genes: lpxB (AOY20_10460, A0A0N9W4L7)
  a lipid X + a UDP-2-N,3-O-bis[(3R)-3-hydroxyacyl]-alpha-D-glucosamine = a lipid A disaccharide + UDP + H(+) [RHEA:67828]
